Organism: Mycobacterium paraseoulense. Proteins placed by automatic annotation (unreviewed entries).

Sub-pathway: 1-deoxy-D-xylulose 5-phosphate from D-glyceraldehyde 3-phosphate and pyruvate
Step 1 of 1: 1-deoxy-D-xylulose-5-phosphate synthase (EC 2.2.1.7). Genes: dxs (BST39_20410, A0A1X0I7F9)
  D-glyceraldehyde 3-phosphate + pyruvate + H(+) = 1-deoxy-D-xylulose 5-phosphate + CO2 [RHEA:12605]

Pathway: 1-deoxy-D-xylulose 5-phosphate biosynthesis (metabolic intermediate biosynthesis) in Mycobacterium paraseoulense.
